Organism: Vaccinium macrocarpon
Source: MapMan bin assignment (PLAZA 5.0)

Genes assigned to this bin (1):
- vmacro02906

MapMan bin: Protein biosynthesis > mRNA quality control > NGD No-Go Decay > Ribosome-associated Quality Control (RQC) complex > E3 ubiquitin ligase component LTN1
Identifier: 17.3.3.2.1
Parent bin: Protein biosynthesis > mRNA quality control > NGD No-Go Decay > Ribosome-associated Quality Control (RQC) complex
